# LOC104249621 targets (part 3 of 5)

Organism: Nicotiana sylvestris
Source: PlantRegMap

Genes with the motif in their promoter, continued:
LOC104246563, LOC104248862, LOC104217646, LOC104242490, LOC104238942, LOC104223679, LOC104235137, LOC104230129, LOC104244851, LOC104235215, LOC104249402, LOC104210326, LOC104246891, LOC104235696, LOC104233734, LOC104226503, LOC104217344, LOC104245701, LOC104217517, LOC104245338, LOC104236907, LOC104244330, LOC104226047, LOC104246128, LOC104238747,
LOC104211277, LOC104249982, LOC104221411, LOC104223547, LOC104227111, LOC104249860, LOC104233438, LOC104225097, LOC104214705, LOC104244279, LOC104231147, LOC104210541, LOC104242277, LOC104218985, LOC104248623, LOC104215092, LOC104212045, LOC104235486, LOC104242181, LOC104238944, LOC104241958, LOC104227093, LOC104249489, LOC104214625, LOC104214064,
LOC104220775, LOC104228375, LOC104216480, LOC104228913, LOC104235291, LOC104230044, LOC104214971, LOC104249519, LOC104241829, LOC104249729, LOC104225930, LOC104214354, LOC104215205, LOC104216590, LOC104226935, LOC104218394, LOC104221806, LOC104214640, LOC104222984, LOC104217172, LOC104213519, LOC104241708, LOC104216636, LOC104218237, LOC104230753,
LOC104245462, LOC104230995, LOC104226677, LOC104224285, LOC104241170, LOC104214336, LOC104214564, LOC104237927, LOC104244923, LOC104236186, LOC104230943, LOC104219453, LOC104239275, LOC104213446, LOC104234972, LOC104223072, LOC104211966, LOC104246283, LOC104209969, LOC104247153, LOC104247734, LOC104215552, LOC104239120, LOC104226479, LOC104237012,
LOC104228274, LOC104222232, LOC104212828, LOC104223407, LOC104246564, LOC104227874, LOC104241376, LOC104215706, LOC104222030, LOC104211767, LOC104237319, LOC104250182, LOC104233335, LOC104212035, LOC104222732, LOC104226942, LOC104233885, LOC104239687, LOC104231516, LOC104233539, LOC104226880, LOC104222895, LOC104237412, LOC104223149, LOC104247813,
LOC104224284, LOC104222946, LOC104214586, LOC104248622, LOC104246933, LOC104244418, LOC104238902, LOC104222188, LOC104215506, LOC104212489, LOC104233777, LOC104216417, LOC104217820, LOC104246232, LOC104249564, LOC104228781, LOC104213660, LOC104211748, LOC104216377, LOC104225383, LOC104243551, LOC104226631, LOC104219635, LOC104235835, LOC104217230,
LOC104212894, LOC104229020, LOC104223762, LOC104211842, LOC104233542, LOC104233770, LOC104230187, LOC104217276, LOC104241775, LOC104214926, LOC104227998, LOC104244241, LOC104211625, LOC104241302, LOC104234339, LOC104210833, LOC104233074, LOC104224063, LOC104230065, LOC104239790, LOC104249061, LOC104225164, LOC104234038, LOC104231555, LOC104220172,
LOC104249118, LOC104210522, LOC104219160, LOC104236084, LOC104230463, LOC104250023, LOC104213309, LOC104237633, LOC104212769, LOC104222998, LOC104250086, LOC104230384, LOC104214521, LOC104243722, LOC104249985, LOC104233331, LOC104248713, LOC104249625, LOC104224504, LOC104235071, LOC104220887, LOC104242121, LOC104234791, LOC104239269, LOC104210584,
LOC104238537, LOC104241684, LOC104230216, LOC104249142, LOC104235747, LOC104235887, LOC104217908, LOC104223891, LOC104217319, LOC104219146, LOC104215857, LOC104216343, LOC104247322, LOC104212972, LOC104219595, LOC104239700, LOC104213206, LOC104235759, LOC104213168, LOC104218649, LOC104232144, LOC104240512, LOC104221732, LOC104215188, LOC104213322,
LOC104239490, LOC104223979, LOC104249680, LOC104216383, LOC104223347, LOC104218550, LOC104233009, LOC104215868, LOC104214373, LOC104249580, LOC104249885, LOC104227705, LOC104243354, LOC104248565, LOC104213768, LOC104211227, LOC104243029, LOC104214292, LOC104217584, LOC104235435, LOC104230544, LOC104245583, LOC104214095, LOC104244371, LOC104237343,
LOC104247707, LOC104242415, LOC104216025, LOC104227496, LOC104219293, LOC104217281, LOC104229380, LOC104244085, LOC104238040, LOC104221160, LOC104216644, LOC104224853, LOC104220744, LOC104230873, LOC104235621, LOC104243400, LOC104240615, LOC104241936, LOC104249365, LOC104225055, LOC104239946, LOC104248198, LOC104228396, LOC104241947, LOC104236032,
LOC104225626, LOC104231774, LOC104215424, LOC104212728, LOC104237585, LOC104222655, LOC104250069, LOC104233360, LOC104244761, LOC104241187, LOC104242586, LOC104213242, LOC104224046, TRNAS-GCU, LOC104221001, LOC104218299, LOC104248867, LOC104214369, TRNAW-CCA, LOC104216886, LOC104216196, LOC104218328, LOC104220494, LOC104237637, LOC104225002,
LOC104231232, LOC104221489, LOC104233462, LOC104242556, LOC104239095, LOC104231896, LOC104244466, LOC104215172, LOC104241540, LOC104219403, LOC104215303, LOC104248843, LOC104223954, LOC104221867, LOC104245429, LOC104214490, LOC104220589, LOC104238449, LOC104246826, LOC104247391, LOC104219990, LOC104247787, LOC104245622, LOC104225507, LOC104216722,
LOC104230230, LOC104219904, LOC104247211, LOC104226948, LOC104211874, LOC104249416, LOC104213598, LOC104238965, LOC104232165, LOC104233560, LOC104248632, LOC104232590, LOC104225535, LOC104237061, LOC104215211, LOC104230476, LOC104214366, LOC104221245, LOC104212789, LOC104249926, LOC104232482, LOC104234618, LOC104239250, LOC104249312, LOC104216511,
LOC104228911, TRNAT-CGU, LOC104236396, LOC104219065, LOC104218129, LOC104229755, LOC104217660, LOC104219828, LOC104249296, LOC104225938, LOC104244809, LOC104239199, LOC104218085, LOC104237714, LOC104240246, LOC104225461, LOC104225110, LOC104216642, LOC104227184, LOC104221434, LOC104237799, LOC104225037, LOC104217311, LOC104210125, LOC104240346,
LOC104235565, LOC104235356, LOC104235934, LOC104233482, LOC104237129, LOC104213810, LOC104217642, LOC104245293, LOC104244907, LOC104230642, LOC104219751, LOC104220946, LOC104242940, LOC104220032, LOC104220436, LOC104230316, LOC104218700, LOC104219511, LOC104227376, LOC104241908, LOC104225136, LOC104216702, LOC104250138, LOC104246188, LOC104245912,
LOC104210846, LOC104245058, LOC104221545, LOC104219062, LOC104238715, LOC104214438, LOC104237259, LOC104241171, LOC104249101, LOC104211567, LOC104215100, LOC104210722, LOC104221232, LOC104228610, LOC104243984, LOC104243086, LOC104210275, LOC104247699, LOC104228017, LOC104249577, LOC104218492, LOC104243987, LOC104234180, LOC104216890, LOC104230460,
LOC104229022, LOC104249084, LOC104245951, LOC104225755, LOC104227399, LOC104233488, LOC104242025, LOC104228322, LOC104224515, LOC104233844, LOC104216316, LOC104241501, LOC104229097, LOC104210019, LOC104250160, LOC104223997, LOC104224316, LOC104214144, LOC104232124, LOC104224139, LOC104233719, LOC104234005, LOC104231372, LOC104246962, LOC104213462,
LOC104224585, LOC104212302, LOC104219616, LOC104214547, LOC104249840, LOC104239588, LOC104234620, LOC104236882, LOC104239731, LOC104247294, LOC104215192, LOC104221784, LOC104249723, LOC104231118, LOC104243177, LOC104212323, LOC104235795, LOC104217662, LOC104211897, LOC104218118, LOC104231274, LOC104237620, LOC104211119, LOC104242566, LOC104215443,
LOC104217410, LOC104211901, LOC104233795, LOC104232041, LOC104231662, LOC104243586, LOC104230180, LOC104238678, LOC104228034, LOC104228708, LOC104229607, LOC104214424, LOC104220891, LOC104232737, LOC104236061, LOC104213159, LOC104224132, LOC104217384, LOC104231138, LOC104249685, LOC104236180, LOC104210069, LOC104237680, LOC104226434, LOC104232298,
LOC104234387, LOC104215113, LOC104246150, LOC104247659, LOC104217142, LOC104247936, LOC104227543, LOC104234486, LOC104228189, LOC104228843, LOC104236503, LOC104210636, LOC104230282, LOC104219420, LOC104227375, LOC104215730, LOC104239579, LOC104220067, LOC104237987, LOC104246397, LOC104234587, LOC104248235, LOC104247174, LOC104229912, LOC104228154,
LOC104225684, LOC104247532, LOC104245510, LOC104220983, LOC104249153, LOC104237101, LOC104239261, LOC104243364, LOC104239982, LOC104245914, LOC104236522, LOC104229981, LOC104219022, LOC104217263, LOC104246170, LOC104238510, LOC104243532, LOC104226713, LOC104218941, LOC104210687, LOC104212039, LOC104230233, LOC104235275, TRNAP-CGG, LOC104217209,
LOC104233133, LOC104243636, LOC104222851, LOC104225529, LOC104247228, LOC104218847, LOC104230106, LOC104212447, LOC104237207, LOC104230066, LOC104245230, LOC104222142, LOC104244543, LOC104232360, LOC104246806, LOC104245212, LOC104212588, LOC104227687, LOC104210218, LOC104237052, LOC104225663, LOC104219682, LOC104223840, LOC104247009, LOC104219727,
LOC104246705, LOC104224476, LOC104232596, LOC104223474, LOC104217368, LOC104211581, LOC104232681, LOC104234044, LOC104247933, LOC104222189, LOC104220115, LOC104227823, LOC104219823, LOC104240692, LOC104212165, LOC104213983, LOC104226218, LOC104210873, LOC104216504, LOC104228674, LOC104245752, LOC104250084, LOC104249445, LOC104235878, LOC104220289,
LOC104229417, LOC104220800, LOC104232261, LOC104211402, LOC104219769, LOC104237909, LOC104212185, LOC104224251, LOC104211329, LOC104227657, LOC104231170, LOC104244730, LOC104247213, LOC104239958, LOC104226004, LOC104216942, LOC104224764, LOC104217465, LOC104227292, LOC104218468, LOC104223885, LOC104217809, LOC104220551, LOC104221735, LOC104224402,
LOC104212251, LOC104224785, LOC104223909, LOC104211041, LOC104235857, LOC104241048, LOC104234588, LOC104245442, LOC104219366, LOC104224227, LOC104223011, LOC104235112, LOC104235978, LOC104242893, LOC104233574, LOC104220881, LOC104219405, LOC104228579, LOC104240933, LOC104223911, LOC104240152, LOC104228062, LOC104241274, LOC104211453, LOC104249283,
LOC104222068, LOC104242525, LOC104210691, LOC104247855, LOC104215574, LOC104226225, LOC104219672, LOC104215660, LOC104225138, LOC104217411, LOC104235417, LOC104227247, LOC104219636, LOC104229838, LOC104214681, LOC104231577, LOC104248431, LOC104215947, LOC104217334, LOC104227015, LOC104230889, LOC104211247, LOC104216212, LOC104223220, LOC104239428,
LOC104242253, LOC104219675, LOC104229557, LOC104225117, LOC104249962, LOC104210807, LOC104218007, LOC104233277, LOC104239961, LOC104238483, LOC104215428, LOC104224888, LOC104244184, LOC104212248, LOC104241466, LOC104231164, LOC104244505, LOC104239878, LOC104236479, LOC104215826, LOC104216451, LOC104246022, LOC104243802, LOC104247519, LOC104222881,
LOC104234654, LOC104244712, LOC104211575, LOC104215276, LOC104215798, LOC104242213, LOC104216745, LOC104247298, LOC104231328, LOC104248483, LOC104230841, LOC104218623, LOC104210863, LOC104227580, LOC104211892, TRNAM-CAU, LOC104223431, LOC104233204, LOC104236736, LOC104225482, LOC104211128, LOC104233564, LOC104211409, LOC104241756, LOC104228265,
LOC104231481, LOC104242432, LOC104233338, LOC104210887, LOC104248302, LOC104241619, LOC104212090, LOC104225818, LOC104224383, LOC104231122, LOC104242714, LOC104225404, LOC104234542, LOC104235594, LOC104234289, LOC104211373, LOC104231901, LOC104232917, LOC104215391, LOC104225163, LOC104241137, LOC104249695, LOC104236977, LOC104231253, LOC104226163,
LOC104236830, LOC104244048, LOC104214426, LOC104210565, LOC104222485, LOC104245307, LOC104238632, LOC104237182, LOC104212776, LOC104214743, LOC104212217, LOC104222868, LOC104219069, LOC104226577, LOC104230267, LOC104220727, LOC104218785, LOC104226927, LOC104216622, LOC104232350, LOC104224200, LOC104214878, LOC104247899, LOC104237250, LOC104249327,
LOC104211391, LOC104232446, LOC104225322, LOC104243143, LOC104234029, LOC104213629, LOC104228752, LOC104233113, LOC104228328, LOC104248209, LOC104241402, LOC104240489, LOC104228605, LOC104231884, LOC104232929, LOC104239845, LOC104245365, LOC104221039, LOC104230169, LOC104223170, LOC104211084, LOC104246350, LOC104236551, LOC104222066, LOC104220350,
LOC104221551, LOC104248689, LOC104249719, LOC104219102, LOC104242939, LOC104210767, LOC104223611, LOC104248132, LOC104235492, LOC104249477, LOC104214608, LOC104247379, LOC104227500, LOC104239491, LOC104236988, LOC104233112, LOC104219460, LOC104213535, LOC104247073, LOC104243535, LOC104211325, LOC104213031, LOC104240109, LOC104249074, LOC104219368,
LOC104229535, LOC104236267, LOC104220526, LOC104232625, LOC104212072, LOC104247965, LOC104224006, LOC104214993, LOC104226366, LOC104232454, LOC104239922, LOC104219602, LOC104214869, LOC104237132, LOC104213670, LOC104213230, LOC104245444, LOC104231568, LOC104229498, LOC104211980, LOC104242161, LOC104226330, LOC104249817, LOC104248301, LOC104230308,
LOC104227601, LOC104221815, LOC104247223, LOC104226517, LOC104248237, LOC104217905, LOC104232050, LOC104236263, LOC104220287, LOC104237682, LOC104224863, LOC104238125, LOC104234727, LOC104226649, LOC104227776, LOC104220480, LOC104238450, LOC104243327, LOC104216872, LOC104239391, LOC104212947, LOC104212012, LOC104236974, LOC104247464, LOC104236587,
LOC104235018, LOC104211388, LOC104215674, LOC104244080, LOC104213890, LOC104233512, LOC104239063, LOC104211798, LOC104225683, LOC104220656, LOC104213381, LOC104213754, LOC104234403, LOC104227599, LOC104234011, LOC104231037, LOC104211944, LOC104246832, LOC104217331, LOC104229851, LOC104235983, LOC104226803, LOC104235272, LOC104216698, LOC104223506,
LOC104239083, LOC104240949, LOC104239360, LOC104209975, TRNAQ-UUG, LOC104228424, LOC104218427, LOC104238160, LOC104226326, LOC104225093, LOC104231925, LOC104214730, LOC104228997, LOC104210836, LOC104223113, LOC104243745, LOC104239776, LOC104243537, LOC104211658, LOC104245955, LOC104232649, LOC104216882, LOC104236876, LOC104223444, LOC104213485,
LOC104226808, LOC104241655, LOC104226160, LOC104238642, LOC104212301, LOC104237339, LOC104227663, LOC104215154, LOC104233736, LOC104242541, LOC104215458, LOC104217275, LOC104221264, LOC104238540, LOC104244350, LOC104235576, LOC104237235, LOC104233782, LOC104222193, LOC104238328, LOC104227213, LOC104210235, LOC104237493, LOC104242159, LOC104239192,
LOC104234642, LOC104240829, LOC104227702, LOC104221585, LOC104220467, LOC104217424, LOC104215241, LOC104247785, LOC104237759, LOC104226973, LOC104230013, LOC104231382, LOC104225854, LOC104239170, LOC104225176, LOC104235241, LOC104235653, LOC104219772, LOC104249173, LOC104219359, LOC104236190, LOC104216127, LOC104236647, LOC104245152, LOC104210374,
LOC104218848, LOC104228412, LOC104216531, LOC104242032, LOC104242463, LOC104222291, LOC104243494, LOC104224435, LOC104244537, LOC104217065, LOC104228942, LOC104215847, LOC104241811, LOC104236850, LOC104239837, LOC104223610, LOC104228427, LOC104210871, LOC104240212, LOC104242375, LOC104248300, LOC104229057, LOC104235473, LOC104223180, LOC104224070,
LOC104210267, LOC104242529, LOC104225600, LOC104215015, LOC104233944, LOC104220972, LOC104249040, LOC104231584, LOC104218368, LOC104247130, LOC104241252, LOC104247085, LOC104212236, LOC104232576, LOC104213436, LOC104214668, LOC104223948, LOC104216747, LOC104236306, LOC104226507, LOC104223489, LOC104246172, LOC104245697, LOC104215979, LOC104241662,
LOC104221215, LOC104236931, LOC104223741, LOC104225215, LOC104212999, LOC104239558, LOC104216881, LOC104220789, LOC104246620, LOC104228820, LOC104237123, LOC104225909, LOC104216152, LOC104241806, LOC104231107, LOC104226023, LOC104245950, LOC104218967, LOC104228443, LOC104245209, LOC104225179, LOC104216402, LOC104233610, LOC104213319, LOC104214329,
LOC104220210, LOC104227703, LOC104225536, LOC104215525, LOC104223505, LOC104211514, LOC104217506, LOC104224874, LOC104214281, LOC104223629, LOC104215435, LOC104241247, LOC104229841, LOC104214773, LOC104220192, LOC104238295, LOC104226971, LOC104245266, LOC104249942, LOC104219307, LOC104211710, LOC104232731, rps14, LOC104234672, LOC104241578,
LOC104234969, LOC104239613, LOC104210006, LOC104210570, LOC104228187, LOC104234053, LOC104239237, LOC104242970, LOC104244878, LOC104215387, LOC104216547, LOC104246415, TRNAP-AGG, LOC104239907, LOC104233120, LOC104240008, LOC104212573, LOC104240118, LOC104214311, LOC104243886, LOC104226169, LOC104236795, LOC104217041, LOC104248380, LOC104215603,
LOC104212664, LOC104237413, LOC104211475, LOC104214340, LOC104224769, LOC104235672, LOC104219295, LOC104232342, LOC104224710, LOC104232065, LOC104220049, LOC104232053, LOC104222506, LOC104234580, LOC104224024, LOC104221201, LOC104247280, LOC104232660, LOC104217969, LOC104234601, LOC104232739, LOC104226512, LOC104218451, LOC104220450, LOC104221954,
LOC104248929, LOC104231089, LOC104216354, LOC104248557, LOC104222208, LOC104215548, LOC104232509, LOC104241649, LOC104210077, LOC104222939, LOC104222063, LOC104219650, LOC104222861, LOC104250199, LOC104240385, LOC104242372, LOC104245386, LOC104241423, LOC104218003, LOC104214377, LOC104229539, LOC104243697, LOC104221547, LOC104241066, LOC104237710,
LOC104228522, LOC104222094, LOC104231256, LOC104247425, LOC104238673, LOC104215035, LOC104212086, LOC104228239, LOC104228119, LOC104222657, LOC104235715, LOC104218244, LOC104226869, LOC104234323, LOC104237225, LOC104247923, LOC104235523, LOC104246632, LOC104240432, LOC104222797, LOC104219123, LOC104214415, LOC104212614, LOC104233144, LOC104211259,
LOC104214524, LOC104248000, LOC104213376, LOC104212724, LOC104238429, LOC104247606, LOC104232074, LOC104215488, LOC104223246, LOC104213197, LOC104248828, LOC104226546, LOC104233803, LOC104217882, LOC104226013, LOC104213026, LOC104234820, LOC104227922, LOC104247309, LOC104231817, LOC104220961, LOC104215054, LOC104232073, LOC104211354, LOC104229737,
LOC104244960, LOC104244994, LOC104228379, LOC104231320, LOC104238839, LOC104217535, LOC104226429, LOC104225459, LOC104242503, LOC104218889, LOC104220940, LOC104239111, LOC104235069, LOC104233828, LOC104238336, LOC104240604, LOC104248456, LOC104244885, LOC104210788, LOC104212940, LOC104233186, LOC104212432, LOC104219754, LOC104220364, LOC104213521,
LOC104227400, LOC104214745, LOC104247140, LOC104225374, LOC104238275, LOC104218281, LOC104217502, LOC104219759, LOC104229565, LOC104210439, LOC104218397, LOC104229176, LOC104220524, LOC104249510, LOC104233276, LOC104215102, LOC104244974, LOC104219803, LOC104210652, LOC104218116, LOC104239594, LOC104246783, LOC104229528, LOC104239844, LOC104250097,
LOC104224672, LOC104211252, LOC104241276, LOC104235973, LOC104232137, LOC104248772, LOC104212847, LOC104227632, LOC104222942, LOC104248465, LOC104228435, LOC104231539, LOC104219454, LOC104236937, LOC104242458, LOC104228406, LOC104222217, LOC104225658, LOC104224014, LOC104220153, LOC104216843, LOC104213645, LOC104246612, LOC104223186, LOC104224360,
LOC104232570, LOC104230709, LOC104247693, LOC104236314, LOC104232343, LOC104237938, LOC104230931, LOC104220262, LOC104230852, LOC104227794, LOC104249702, LOC104234770, LOC104226814, LOC104217108, LOC104224717, LOC104224332, LOC104224166, LOC104221251, LOC104243965, LOC104223627, LOC104212261, LOC104219612, LOC104235823, LOC104213658, LOC104237496,
LOC104226249, LOC104210535, LOC104226147, LOC104222681, LOC104232971, LOC104221191, LOC104221317, LOC104224997, LOC104224697, LOC104231781, LOC104236711, LOC104221998, LOC104236734, LOC104216663, LOC104210581, LOC104247125, LOC104231740, LOC104233325, LOC104229203, LOC104230559, LOC104230712, LOC104210514, LOC104218609, LOC104229969, LOC104244491,
LOC104214164, LOC104250174, LOC104246111, LOC104223451, LOC104218176, LOC104230910, LOC104228623, LOC104226056, LOC104229609, LOC104216860, LOC104230786, LOC104248659, LOC104227739, LOC104235076, LOC104224245, LOC104233731, LOC104231675, LOC104211709, LOC104226170, LOC104248484, LOC104220042, LOC104221422, LOC104247966, LOC104221725, LOC104222908,
LOC104245116, LOC104231194, LOC104237907, LOC104225422, LOC104243548, LOC104220265, LOC104229905, LOC104231362, LOC104217724, LOC104222722, LOC104242362, LOC104239080, LOC104238065, LOC104240680, LOC104236242, LOC104225993, LOC104228058, LOC104237337, LOC104234996, LOC104238743, LOC104247319, LOC104236638, LOC104243760, LOC104248088, LOC104215287,
LOC104239560, LOC104222932, LOC104237951, LOC104238312, LOC104215994, LOC104224883, LOC104222292, LOC104239831, LOC104212016, LOC104246298, LOC104245796, LOC104245699, NisyCp089, LOC104238524, LOC104222366, LOC104213234, LOC104240660, LOC104218545, LOC104214655, LOC104212739, LOC104248050, LOC104218465, LOC104225809, LOC104233010, LOC104220690,
LOC104214204, LOC104238971, LOC104221346, LOC104217089, LOC104213605, LOC104238465, LOC104220956, LOC104231971, LOC104214215, LOC104240203, TRNAS-UGA, LOC104241109, LOC104228279, LOC104236285, LOC104243006, LOC104241866, LOC104233219, LOC104210513, LOC104229468, LOC104211228, LOC104233914, LOC104213554, LOC104217323, LOC104210613, LOC104214334,
LOC104244351, LOC104239975, LOC104219407, LOC104210332, LOC104218871, LOC104230383, LOC104222639, LOC104231955, LOC104234560, LOC104228604, LOC104241780, LOC104232905, LOC104249688, LOC104222481, LOC104224110, LOC104246731, LOC104241350, LOC104212340, LOC104228186, LOC104241755, LOC104212995, LOC104212458, LOC104225649, LOC104210793, LOC104225578,
LOC104236983, LOC104228177, LOC104236173, LOC104247151, LOC104210098, LOC104228957, LOC104235223, LOC104212719, LOC104225817, LOC104223756, LOC104218592, LOC104236541, LOC104233304, LOC104212607, LOC104241412, LOC104234182, LOC104227395, LOC104229122, LOC104238696, LOC104238785, LOC104238472, LOC104223932, LOC104239425, LOC104212586, LOC104233422,
LOC104242036, LOC104231914, LOC104236806, LOC104228702, LOC104217499, LOC104233646, LOC104225393, LOC104233666, LOC104226996, LOC104235322, LOC104248352, LOC104235185, LOC104234046, LOC104243628, LOC104219888, LOC104236630, LOC104214798, LOC104218834, LOC104218760, LOC104250129, LOC104248381, LOC104236945, LOC104227278, LOC104231749, LOC104240585,
LOC104232684, LOC104230894, LOC104213338, LOC104231423, LOC104232897, LOC104241828, LOC104232503, LOC104216723, LOC104212179, LOC104246152, LOC104232056, LOC104212364, LOC104228150, LOC104235614, LOC104247203, LOC104217333, LOC104210794, LOC104222716, LOC104233685, LOC104235869, LOC104240778, LOC104216429, LOC104214603, LOC104218477, LOC104234364,
LOC104223481, LOC104241551, LOC104246812, LOC104233960, LOC104211996, LOC104238407, LOC104237174, LOC104248886, LOC104246062, LOC104234521, LOC104218933, LOC104244482, LOC104219590, LOC104228813, LOC104225008, LOC104249068, LOC104227304, LOC104217750, LOC104248410, LOC104217577, LOC104221228, LOC104226870, TRNAQ-CUG, LOC104219825, LOC104235679,
LOC104230871, LOC104210740, LOC104248128, LOC104217894, LOC104211037, LOC104239981, LOC104220565, LOC104244523, LOC104225308, LOC104221503, LOC104220960, LOC104221484, LOC104225378, LOC104246390, LOC104216770, LOC104241893, LOC104213238, LOC104229673, LOC104219657, LOC104211066, LOC104219056, LOC104249268, LOC104219599, LOC104219027, LOC104236111,
LOC104211893, LOC104210579, LOC104243441, LOC104244340, LOC104211450, LOC104232667, LOC104228350, LOC104247040, LOC104218026, LOC104240070, LOC104242553, LOC104229511, LOC104220610, LOC104229675, LOC104229831, LOC104218232, LOC104210812, LOC104247289, LOC104211979, LOC104232173, LOC104219506, LOC104244407, LOC104244231, LOC104245224, LOC104219309,
LOC104217759, LOC104242860, LOC104226427, LOC104225040, LOC104213977, LOC104246843, LOC104214352, LOC104233843, LOC104230857, LOC104216878, LOC104249333, LOC104224572, LOC104231474, LOC104212023, LOC104241955, LOC104249453, LOC104215214, LOC104242067, LOC104218843, LOC104222260, LOC104225485, LOC104244440, LOC104225706, LOC104245243, LOC104227983,
LOC104237359, LOC104217683, LOC104238852, LOC104236228, LOC104243746, LOC104215827, LOC104245920, LOC104229434, LOC104218906, LOC104248176, LOC104239455, LOC104228197, LOC104248580, LOC104232162, LOC104228859, LOC104245457, LOC104249560, LOC104230411, LOC104243316, LOC104226405, LOC104213344, LOC104228663, rps12, LOC104231724, LOC104216513,
LOC104247903, LOC104242077, LOC104225637, LOC104229555, LOC104245398, LOC104243150, LOC104226276, LOC104244901, LOC104220527, LOC104225670, LOC104247954, LOC104244458, LOC104239362, LOC104225362, LOC104218613, LOC104248461, LOC104216019, LOC104224754, LOC104245759, LOC104211839, LOC104226675, LOC104217632, LOC104218214, LOC104212345, LOC104232243,
LOC104230993, LOC104225022, LOC104219821, LOC104242663, LOC104223012, LOC104233218, LOC104227689, LOC104240141, LOC104228128, LOC104230579, LOC104235129, LOC104233344, LOC104233676, LOC104234629, LOC104239963, LOC104216514, LOC104237808, LOC104212228, LOC104243473, LOC104236885, LOC104240383, TRNAR-CCG, LOC104226386, LOC104221782, LOC104210103,
LOC104228585, LOC104236433, LOC104240948, LOC104240695, LOC104228779, LOC104225526, LOC104232122, LOC104212344, LOC104228790, LOC104218093, LOC104248099, LOC104215555, LOC104249668, LOC104240450, LOC104215739, LOC104223582, trnI, LOC104214391, LOC104242761, LOC104224044, LOC104249704, LOC104242365, LOC104239345, LOC104246804, LOC104238810,
LOC104212480, LOC104211491, LOC104211445, LOC104213597, LOC104219466, LOC104247834, LOC104249120, LOC104230280, LOC104241493, LOC104215710, LOC104239185, LOC104244802, LOC104248214, LOC104231437, LOC104249787, LOC104245995, LOC104248245, LOC104249201, LOC104243891, LOC104225259, LOC104225671, LOC104241440, LOC104213964, LOC104241077, LOC104224303,
LOC104225901, LOC104214251, LOC104227853, LOC104246303, LOC104235006, LOC104223877, LOC104227522, LOC104232831, LOC104215052, LOC104230621, LOC104244388, LOC104237294, LOC104238146, LOC104249713, LOC104226222, LOC104233400, LOC104210161, LOC104228889, LOC104215655, LOC104242938, LOC104229812, LOC104234627, LOC104233197, LOC104214863, LOC104210622,
LOC104230966, LOC104210499, LOC104213992, LOC104217513, LOC104239780, LOC104234777, LOC104232514, LOC104231773, LOC104223077, LOC104229935, LOC104219319, LOC104227881, LOC104235420, LOC104220682, LOC104242484, LOC104210823, LOC104239947, LOC104221760, LOC104211215, LOC104230312, LOC104214966, LOC104214520, LOC104232885, LOC104217298, LOC104244109,
LOC104231073, LOC104217262, LOC104225408, LOC104223972, LOC104233475, LOC104216240, LOC104233690, LOC104241349, LOC104214770, LOC104217679, LOC104243253, LOC104210146, LOC104219028, LOC104236182, LOC104213078, LOC104233604, LOC104211586, LOC104246499, LOC104222538, LOC104217512, LOC104244435, LOC104243367, LOC104232015, LOC104225391, LOC104227294,
LOC104213939, LOC104228321, LOC104249011, LOC104242921, LOC104224668, LOC104233784, LOC104225233, LOC104218547, LOC104225727, LOC104221846, LOC104225100, LOC104237571, LOC104226529, LOC104213458, LOC104242619, LOC104220675, LOC104244972, LOC104214649, LOC104238381, LOC104226540, LOC104219677, LOC104224125, LOC104221979, LOC104238263, LOC104229125,
LOC104225530, LOC104238063, LOC104245024, LOC104216505, LOC104220089, LOC104237309, LOC104247843, LOC104210509, LOC104236702, LOC104228254, LOC104235242, LOC104225890, LOC104215897, LOC104245936, LOC104224256, LOC104238574, LOC104241267, LOC104225050, LOC104246169, LOC104233006, LOC104249523, LOC104228697, LOC104234535, LOC104216703, LOC104240762,
LOC104228152, LOC104227315, LOC104215855, LOC104226982, LOC104227459, LOC104226941, LOC104244627, LOC104247743, LOC104212051, LOC104217997, LOC104243204, LOC104222259, LOC104229234, LOC104243090, LOC104210971, LOC104225295, LOC104213041, LOC104238035, LOC104234170, LOC104214903, LOC104241248, LOC104226384, LOC104248356, LOC104218499, LOC104227066,
LOC104216962, LOC104212527, LOC104224324, LOC104240752, LOC104227488, LOC104240315, LOC104217351, LOC104228354, LOC104244604, LOC104239301, LOC104239683, LOC104242491, LOC104249188, LOC104236938, LOC104243655, LOC104247326, LOC104241761, LOC104241330, LOC104250063, LOC104245459, LOC104214137, LOC104213473, LOC104236910, LOC104233396, LOC104236730
